Photosynthesis > carbon dioxide-bicarbonate interconversion > beta-type carbonic anhydrase
Physcomitrium patens, MapMan bin assignment (PLAZA 5.0)

Identifier: 1.5.2
Parent bin: Photosynthesis > carbon dioxide-bicarbonate interconversion

Genes assigned to this bin (6):
LOC112273205, LOC112276392, LOC112284757, LOC112286940, LOC112293188, LOC112296080
